A KEGG organism pathway
Organism: Artibeus jamaicensis (Jamaican fruit-eating bat) (Eukaryotes > Animals > Mammals > Chiroptera)
Genes are placed on KEGG's reference pathway by orthology. The organism may not use every step.

Reaction sequence 1:
1. [Protein]-L-serine => (Xyl)1 (Ser)1. UDP-D-xylose + [Protein]-L-serine <=> UDP + G00154 (R05925, EC 2.4.2.26). Catalysed by protein xylosyltransferase: XYLT2 (119052613), XYLT1 (119055036).
2. (Xyl)1 (Ser)1 => (Gal)1 (Xyl)1 (Ser)1. UDP-D-galactose + G00154 <=> UDP + G00155 (R05926, EC 2.4.1.133). Catalysed by xylosylprotein 4-beta-galactosyltransferase: B4GALT7 (119035148).
3. (Gal)1 (Xyl)1 (Ser)1 => (Gal)2 (Xyl)1 (Ser)1. UDP-D-galactose + G00155 <=> UDP + G00156 (R05927, EC 2.4.1.134). Catalysed by galactosylxylosylprotein 3-beta-galactosyltransferase: B3GALT6 (119050524).
4. (Gal)2 (Xyl)1 (Ser)1 => (Gal)2 (GlcA)1 (Xyl)1 (Ser)1. UDP-D-glucuronate + G00156 <=> UDP + G00157 (R05928, EC 2.4.1.135). Catalysed by galactosylgalactosylxylosylprotein 3-beta-glucuronosyltransferase 3: B3GAT3 (119035322).

Reaction sequence 2:
1. (Gal)2 (GlcA)1 (Xyl)1 (Ser)1 => (Gal)2 (GlcA)1 (GlcNAc)1 (Xyl)1 (Ser)1. UDP-N-acetyl-D-glucosamine + G00157 <=> UDP + G00162 (R05930, EC 2.4.1.223). Catalysed by alpha-1,4-N-acetylglucosaminyltransferase EXTL2: EXTL2 (119054948); alpha-1,4-N-acetylglucosaminyltransferase EXTL3: EXTL3 (119053020).
2. (Gal)2 (GlcA)1 (GlcNAc)1 (Xyl)1 (Ser)1 => (Gal)2 (GlcA)2 (GlcNAc)1 (Xyl)1 (Ser)1. UDP-D-glucuronate + G00162 <=> UDP + G00163 (R05935, EC 2.4.1.225). Catalysed by glucuronyl/N-acetylglucosaminyl transferase EXT1: EXT1 (119051826); glucuronyl/N-acetylglucosaminyl transferase EXT2: EXT2 (119064418).
3. (Gal)2 (GlcA)2 (GlcNAc)1 (Xyl)1 (Ser)1 => (Gal)2 (GlcA)2 (GlcNAc)2 (Xyl)1 (Ser)1. UDP-N-acetyl-D-glucosamine + G00163 <=> UDP + G00164 (R05936, EC 2.4.1.224). Catalysed by alpha-1,4-N-acetylglucosaminyltransferase EXTL1: EXTL1 (119042253); alpha-1,4-N-acetylglucosaminyltransferase EXTL3: EXTL3.

Further reactions:
  G00164 + UDP-D-glucuronate <=> G00165 + UDP (R10138, EC 2.4.1.225). Catalysed by glucuronyl/N-acetylglucosaminyl transferase EXT1: EXT1; glucuronyl/N-acetylglucosaminyl transferase EXT2: EXT2.
  G00165 + UDP-N-acetyl-D-glucosamine <=> G13062 + UDP (R10139, EC 2.4.1.224). Catalysed by glucuronyl/N-acetylglucosaminyl transferase EXT1: EXT1; glucuronyl/N-acetylglucosaminyl transferase EXT2: EXT2.

Other genes on the map:
  HS3ST1 (119035608): [heparan sulfate]-glucosamine 3-sulfotransferase 1 [K01024; EC 2.8.2.23]
  GLCE (119056987): heparosan-N-sulfate-glucuronate 5-epimerase [K01793; EC 5.1.3.17]
  HS2ST1 (119042753): heparan sulfate 2-O-sulfotransferase HS2ST1 [K02513; EC 2.8.2.-]
  HS6ST1 (119049013): heparan sulfate 6-O-sulfotransferase HS6ST1 [K02514; EC 2.8.2.-]
  NDST1 (119061395): heparan sulfate N-deacetylase/N-sulfotransferase NDST1 [K02576; EC 3.5.1.-, 2.8.2.8]
  NDST2 (119038070): heparan sulfate N-deacetylase/N-sulfotransferase NDST2 [K02577; EC 3.5.1.-, 2.8.2.8]
  119037689: heparan sulfate N-deacetylase/N-sulfotransferase NDST4 [K02579; EC 3.5.1.-, 2.8.2.8]
  HS3ST2 (119050820): [heparan sulfate]-glucosamine 3-sulfotransferase 2 [K07808; EC 2.8.2.29]
  HS3ST3B1 (119056308): [heparan sulfate]-glucosamine 3-sulfotransferase 3 [K07809; EC 2.8.2.30]
  HS3ST3A1 (119056313): [heparan sulfate]-glucosamine 3-sulfotransferase 3 [K07809; EC 2.8.2.30]
  HS6ST2 (119050187): heparan sulfate 6-O-sulfotransferase HS6ST2 [K08102; EC 2.8.2.-]
  HS6ST3 (119039668): heparan sulfate 6-O-sulfotransferase HS6ST3 [K08103; EC 2.8.2.-]
  HS3ST5 (119038663): [heparan sulfate]-glucosamine 3-sulfotransferase 5 [K08104; EC 2.8.2.23]

This pathway is Glycosaminoglycan biosynthesis - heparan sulfate / heparin - Artibeus jamaicensis (Jamaican fruit-eating bat).
KEGG pathway ajm00534
Class: Metabolism > Glycan biosynthesis and metabolism

Heparan sulfate (HS) and heparin (Hep) are glycosaminoglycans with repeating disaccharide units that consist of alternating residues of alpha-D-glucosamine (GlcN) and uronic acid, the latter being either beta-D-glucuronic acid (GlcA) or alpha-L-iduronic acid (IdoA). In these sugar residues, sulfation modification may be performed at various positions. Structural studies show that Hep possesses a higher degree of sulfation than HS. The biosynthesis of HS/Hep occurs with the addition of the first GlcNAc residue by EXTL3 glycosyltransferase after completion of tetrasaccharide linkage region attached to serine residue of a core protein. The chain polymeraization is then catalyzed by EXT1 and EXT2 transferases. As the chain polymerizes, HS/Hep undergoes a series of modification reactions including N-deacetylation, N-sulfation, epimerization, and subsequently O-sulfation. As final products of biosynthesis, HS is present in the form of hepran sulfate proteoglycan (HSPG) whereas Hep exists as a sugar chain without a core protein. The proteoglycan families with HS, as well as CS (chondroitin sulfate), DS (dermatan sulfate), and KS (keratan sulfate), are composed of two main types depending on the subcellular locations: cell membrane and extracellular matrix. HS/Hep has been shown to bind to a variety of molecules, such as growth factors, chemokines, morphogens, and extracellular matrix components.

Modules complete in this genome:
  Glycosaminoglycan biosynthesis, linkage tetrasaccharide (M00057)
  Glycosaminoglycan biosynthesis, heparan sulfate backbone (M00059)
